L-isoleucine biosynthesis in Snodgrassella communis

Class: Amino-acid biosynthesis. Proteins placed by automatic annotation (unreviewed entries).

Sub-pathway: 2-oxobutanoate from L-threonine
Step 1 of 1: threonine ammonia-lyase (EC 4.3.1.19). Genes: ilvA (SALWKB29_1291, A0A066TMR8)
  L-threonine = 2-oxobutanoate + NH4(+) [RHEA:22108]

Sub-pathway: L-isoleucine from 2-oxobutanoate
Step 1 of 4: acetolactate synthase (EC 2.2.1.6). Genes: SALWKB29_0857 (A0A066THB9), SALWKB29_0856 (A0A836MS83)
  2 pyruvate + H(+) = (2S)-2-acetolactate + CO2 [RHEA:25249]
Step 2 of 4: ketol-acid reductoisomerase (NADP(+)) (EC 1.1.1.86); ketol-acid reductoisomerase [NAD(P)(+)] (EC 1.1.1.383). Genes: ilvC (SALWKB29_0858, A0A837B1S6)
  (2R)-2,3-dihydroxy-3-methylbutanoate + NADP(+) = (2S)-2-acetolactate + NADPH + H(+) [RHEA:22068]
  (2R,3R)-2,3-dihydroxy-3-methylpentanoate + NADP(+) = (S)-2-ethyl-2-hydroxy-3-oxobutanoate + NADPH + H(+) [RHEA:13493]
Step 3 of 4: dihydroxy-acid dehydratase (EC 4.2.1.9). Genes: ilvD (SALWKB29_0259, A0A836MSS7)
  (2R)-2,3-dihydroxy-3-methylbutanoate = 3-methyl-2-oxobutanoate + H2O [RHEA:24809]
  (2R,3R)-2,3-dihydroxy-3-methylpentanoate = (S)-3-methyl-2-oxopentanoate + H2O [RHEA:27694]
Step 4 of 4: branched-chain-amino-acid transaminase (EC 2.6.1.42). Genes: ilvE (SALWKB29_1895, A0A836MQ02)
  L-leucine + 2-oxoglutarate = 4-methyl-2-oxopentanoate + L-glutamate [RHEA:18321]
  L-valine + 2-oxoglutarate = 3-methyl-2-oxobutanoate + L-glutamate [RHEA:24813]
  L-isoleucine + 2-oxoglutarate = (S)-3-methyl-2-oxopentanoate + L-glutamate [RHEA:24801]
